Organism: Zostera marina
Source: MapMan bin assignment (PLAZA 5.0)

Genes assigned to this bin (1):
- Zosma05g27910

MapMan bin: Chromatin organisation > post-translational histone modification > histone lysine methylation > AOD group histone demethylase activities > lysine-specific demethylase (LDL3)
Identifier: 12.3.3.7.2
Parent bin: Chromatin organisation > post-translational histone modification > histone lysine methylation > AOD group histone demethylase activities
